Organism: Sphingorhabdus profundilacus. Proteins placed by automatic annotation (unreviewed entries).

Other members. Genes: lspA (EUU23_12675, A0A6I4M062)

Pathway: lipoprotein biosynthesis (signal peptide cleavage) (protein modification) in Sphingorhabdus profundilacus.
